D-Amino acid metabolism - Shewanella japonica
KEGG pathway sja00470
Organism: Shewanella japonica (Prokaryotes > Bacteria > other Gammaproteobacteria > Shewanella)
Derived from the reference map by orthology, which does not show that the pathway is active here.
Class: Metabolism > Metabolism of other amino acids

## Reactions
  L-Arginine <=> D-Arginine (R00567, EC 5.1.1.10). Catalysed by amino-acid racemase: SJ2017_2314.
  L-Alanine <=> D-Alanine (R00401, EC 5.1.1.1). Catalysed by alanine racemase: SJ2017_3606.
  D-Alanine => D-Alanyl-D-alanine. ATP + 2 D-Alanine <=> ADP + Orthophosphate + D-Alanyl-D-alanine (R01150, EC 6.3.2.4). Catalysed by D-alanine-D-alanine ligase: SJ2017_1623.
  L-Aspartate <=> D-Aspartate (R00491, EC 5.1.1.13). Catalysed by aspartate racemase: SJ2017_2467.
  L-Glutamine <=> D-Glutamine (R00579, EC 5.1.1.10). Catalysed by amino-acid racemase: SJ2017_2314.
  D-Glutamine => D-Glutamate. D-Glutamine + H2O <=> D-Glutamate + Ammonia (R01579, EC 3.5.1.2). Catalysed by glutaminase: SJ2017_1310.
  D-Glutamate => UDP-N-acetylmuramoyl-L-alanyl-D-glutamate. ATP + UDP-N-acetylmuramoyl-L-alanine + D-Glutamate <=> ADP + Orthophosphate + UDP-N-acetylmuramoyl-L-alanyl-D-glutamate (R02783, EC 6.3.2.9). Catalysed by UDP-N-acetylmuramoylalanine--D-glutamate ligase: SJ2017_0387.
  L-Glutamate <=> D-Glutamate (R00260, EC 5.1.1.3). Catalysed by glutamate racemase: SJ2017_4017.
  L-Serine <=> D-Serine (R00589, EC 5.1.1.10). Catalysed by amino-acid racemase: SJ2017_2314.
  L-Ornithine <=> D-Ornithine (R00672, EC 5.1.1.10, 5.1.1.12). Catalysed by ornithine racemase: SJ2017_1725; amino-acid racemase: SJ2017_2314.
  L-Cysteine <=> D-Cysteine (R00903, EC 5.1.1.10). Catalysed by amino-acid racemase: SJ2017_2314.
  LL-2,6-Diaminoheptanedioate <=> meso-2,6-Diaminoheptanedioate (R02735, EC 5.1.1.7). Catalysed by diaminopimelate epimerase: SJ2017_3786.
  meso-2,6-Diaminoheptanedioate => L-Lysine. meso-2,6-Diaminoheptanedioate <=> L-Lysine + CO2 (R00451, EC 4.1.1.20). Catalysed by diaminopimelate decarboxylase: SJ2017_3787.
  L-Lysine <=> D-Lysine (R00460, EC 5.1.1.10). Catalysed by amino-acid racemase: SJ2017_2314.

## Compounds on the reference map, across all species
Pyruvate; L-Glutamate; 2-Oxoglutarate; Oxaloacetate; Glycine; L-Alanine; L-Lysine; L-Aspartate; L-Arginine; L-Glutamine; L-Serine; L-Methionine; L-Ornithine; L-Phenylalanine; Acetaldehyde; L-Cysteine; D-Alanine; Putrescine; L-Histidine; L-Proline; Phenylpyruvate; L-Threonine; D-Glutamate; D-Aspartate; 5-Aminopentanoate; 2,5-Dioxopentanoate; D-Ornithine; N-Acetyl-L-glutamate; LL-2,6-Diaminoheptanedioate; meso-2,6-Diaminoheptanedioate; UDP-N-acetylmuramoyl-L-alanyl-D-glutamate; D-Lysine; D-Serine; D-Proline; D-Arginine; D-Cysteine; D-Glutamine; D-Threonine; D-Methionine; D-Alanyl-D-alanine; 5-Amino-2-oxopentanoic acid; Hydroxyproline; 4-Methylthio-2-oxobutanoic acid; Bacitracin; Cadaverine; D-Lombricine; 5-Oxo-D-proline; D-Phenylalanine; N-Phospho-D-lombricine; 6-Amino-2-oxohexanoate; 2-Amino-4-oxopentanoic acid; cis-4-Hydroxy-D-proline; 1-Pyrroline-2-carboxylate; 5-Guanidino-2-oxopentanoate; 5-D-Glutamyl-D-glutamyl-peptide; (2R,4S)-2,4-Diaminopentanoate; O-D-Alanyl-poly(ribitol phosphate); 1-Pyrroline-4-hydroxy-2-carboxylate; D-Alanyl-alanyl-poly(glycerolphosphate); (2R,5S)-2,5-Diaminohexanoate; N-Acetyl-D-phenylalanine; 2-Amino-5-oxohexanoate; Linatine; 2-Oxo-4-hydroxy-5-aminovalerate; Pyrrole-2-carboxylate; D-Histidine; Staphylopine; (2S)-2-Amino-4-{[(1R)-1-carboxy-2-(1H-imidazol-4-yl)ethyl]amino}butanoate; N-Acetyl-D-glutamate

## Related pathways
  Glycolysis / Gluconeogenesis; Citrate cycle (TCA cycle); Alanine, aspartate and glutamate metabolism; Glycine, serine and threonine metabolism; Cysteine and methionine metabolism; Lysine biosynthesis; Lysine degradation; Arginine and proline metabolism; Histidine metabolism; Phenylalanine metabolism; Peptidoglycan biosynthesis; Pyruvate metabolism
